Organism: Peptidiphaga gingivicola. Proteins placed by automatic annotation (unreviewed entries).

Member: 3-isopropylmalate dehydratase (EC 4.2.1.33). Genes: leuC (A4H34_06480, A0A179B5N7)
  (2R,3S)-3-isopropylmalate = (2S)-2-isopropylmalate [RHEA:32287]

Pathway: propanoate degradation (organic acid metabolism) in Peptidiphaga gingivicola.
